XMP biosynthesis via de novo pathway in Syntrophaceticus schinkii

Class: Purine metabolism. Proteins placed by automatic annotation (unreviewed entries).

Sub-pathway: XMP from IMP
Step 1 of 1: IMP dehydrogenase (EC 1.1.1.205). Genes: guaB (SSCH_1480004, A0A0B7MJE6)
  IMP + NAD(+) + H2O = XMP + NADH + H(+) [RHEA:11708]
